L-histidine degradation into L-glutamate in Pilimelia anulata

Class: Amino-acid degradation. Proteins placed by automatic annotation (unreviewed entries).

Sub-pathway: N-formimidoyl-L-glutamate from L-histidine
Step 1 of 3: histidine ammonia-lyase (EC 4.3.1.3). Genes: hutH (GCM10010123_40010, A0A8J3BB21)
  L-histidine = trans-urocanate + NH4(+) [RHEA:21232]
Step 2 of 3: urocanate hydratase (EC 4.2.1.49). Genes: hutU (GCM10010123_40050, A0A8J3BF55)
  4-imidazolone-5-propanoate = trans-urocanate + H2O [RHEA:13101]
Step 3 of 3: imidazolonepropionase (EC 3.5.2.7). Genes: hutI (GCM10010123_40020, A0A8J3BGJ2)
  4-imidazolone-5-propanoate + H2O = N-formimidoyl-L-glutamate [RHEA:23660]
